Organism: Pseudomonas baltica. Proteins placed by automatic annotation (unreviewed entries).

Other members. Genes: treZ (H7993_01915, A0A7X1G298)

Pathway: trehalose biosynthesis (glycan biosynthesis) in Pseudomonas baltica.
